Protein biosynthesis > translation initiation > Pre-Initiation Complex (PIC) module > eIF2 Met-tRNA binding factor activity > eIF2B GDP recycling complex
Lotus japonicus, MapMan bin assignment (MapMan store resource 543)

Identifier: 17.3.1.2.4
Parent bin: Protein biosynthesis > translation initiation > Pre-Initiation Complex (PIC) module > eIF2 Met-tRNA binding factor activity
Child terms with annotated genes: Protein biosynthesis > translation initiation > Pre-Initiation Complex (PIC) module > eIF2 Met-tRNA binding factor activity > eIF2B GDP recycling complex > component eIF2B-alpha (2); Protein biosynthesis > translation initiation > Pre-Initiation Complex (PIC) module > eIF2 Met-tRNA binding factor activity > eIF2B GDP recycling complex > component eIF2B-beta (1); Protein biosynthesis > translation initiation > Pre-Initiation Complex (PIC) module > eIF2 Met-tRNA binding factor activity > eIF2B GDP recycling complex > component eIF2B-gamma (1); Protein biosynthesis > translation initiation > Pre-Initiation Complex (PIC) module > eIF2 Met-tRNA binding factor activity > eIF2B GDP recycling complex > component eIF2B-delta (3); Protein biosynthesis > translation initiation > Pre-Initiation Complex (PIC) module > eIF2 Met-tRNA binding factor activity > eIF2B GDP recycling complex > component eIF2B-epsilon (1)

Protein biosynthesis > translation initiation > Pre-Initiation Complex (PIC) module > eIF2 Met-tRNA binding factor activity > eIF2B GDP recycling complex > component eIF2B-alpha (2):
lotjagi1g1v0799700 lotjagi3g1v0408700

Protein biosynthesis > translation initiation > Pre-Initiation Complex (PIC) module > eIF2 Met-tRNA binding factor activity > eIF2B GDP recycling complex > component eIF2B-beta (1):
lotjagi3g1v0112200

Protein biosynthesis > translation initiation > Pre-Initiation Complex (PIC) module > eIF2 Met-tRNA binding factor activity > eIF2B GDP recycling complex > component eIF2B-gamma (1):
- lotjagi4g1v0374900

Protein biosynthesis > translation initiation > Pre-Initiation Complex (PIC) module > eIF2 Met-tRNA binding factor activity > eIF2B GDP recycling complex > component eIF2B-delta (3):
- lotjagi4g1v0262900
- lotjagi1g1v0204800
- lotjagi2g1v0055800

Protein biosynthesis > translation initiation > Pre-Initiation Complex (PIC) module > eIF2 Met-tRNA binding factor activity > eIF2B GDP recycling complex > component eIF2B-epsilon (1):
lotjagi5g1v0309800
